L-kynurenine degradation in Anabarilius grahami

Class: Amino-acid degradation. Proteins placed by automatic annotation (unreviewed entries).

Sub-pathway: kynurenate from L-kynurenine
Step 1 of 2: kynurenine--oxoglutarate transaminase (EC 2.6.1.7); cysteine-S-conjugate beta-lyase (EC 4.4.1.13); kynurenine--glyoxylate transaminase (EC 2.6.1.63). Genes: DPX16_20257 (A0A3N0XH26)
  L-kynurenine + 2-oxoglutarate = kynurenate + L-glutamate + H2O [RHEA:65560]
  an S-substituted L-cysteine + H2O = a thiol + pyruvate + NH4(+) [RHEA:18121]
  L-kynurenine + glyoxylate = kynurenate + glycine + H2O [RHEA:65896]
  3-hydroxy-L-kynurenine + glyoxylate = xanthurenate + glycine + H2O [RHEA:65900]
